# Ascorbate and aldarate metabolism - Brachybacterium kimchii
KEGG pathway bki00053
Organism: Brachybacterium kimchii (Prokaryotes > Bacteria > Actinomycetota > Brachybacterium)
Derived from the reference map by orthology, which does not show that the pathway is active here.
Class: Metabolism > Carbohydrate metabolism

## Reactions
UDP-glucose => UDP-glucuronate. UDP-glucose + H2O + 2 NAD+ <=> UDP-glucuronate + 2 NADH + 2 H+ (R00286, EC 1.1.1.22). Catalysed by UDPglucose 6-dehydrogenase: M4486_11410.
L-Gulonate <=> L-Gulono-1,4-lactone. L-Gulono-1,4-lactone + H2O <=> L-Gulonate (R02933, EC 3.1.1.17). Catalysed by gluconolactonase: M4486_12135.
Ascorbate => L-Ascorbate 6-phosphate. Protein N(pi)-phospho-L-histidine + Ascorbate <=> Protein histidine + L-Ascorbate 6-phosphate (R07671, EC 2.7.1.194). Catalysed by ascorbate PTS system EIIA or EIIAB component: M4486_14955; ascorbate PTS system EIIB component: M4486_16655; ascorbate PTS system EIIC component: M4486_14950, M4486_16650.
L-Ribulose 5-phosphate <=> D-Xylulose 5-phosphate (R05850, EC 5.1.3.4). Catalysed by L-ribulose-5-phosphate 4-epimerase: M4486_15425.
L-Galactose => L-Galactono-1,4-lactone. L-Galactose + NAD+ <=> L-Galactono-1,4-lactone + NADH + H+ (R07675, EC 1.1.1.122). Catalysed by D-threo-aldose 1-dehydrogenase: M4486_15225.
D-Glucuronolactone <=> D-Glucarate. D-Glucuronolactone + NAD+ + 2 H2O <=> D-Glucarate + NADH + H+ (R02957, EC 1.2.1.3). Catalysed by aldehyde dehydrogenase (NAD+): M4486_15035.
D-Glucarate <=> 5-Dehydro-4-deoxy-D-glucarate. D-Glucarate <=> 5-Dehydro-4-deoxy-D-glucarate + H2O (R02752, EC 4.2.1.40). Catalysed by glucarate dehydratase: M4486_15765, M4486_16360.
2,5-Dioxopentanoate <=> 2-Oxoglutarate. 2,5-Dioxopentanoate + NADP+ + H2O <=> 2-Oxoglutarate + NADPH + H+ (R00264, EC 1.2.1.3). Catalysed by aldehyde dehydrogenase (NAD+): M4486_15035.
D-Glucarate <=> 2-Dehydro-3-deoxy-D-glucarate. D-Glucarate <=> 2-Dehydro-3-deoxy-D-glucarate + H2O (R08056, EC 4.2.1.40). Catalysed by glucarate dehydratase: M4486_15765, M4486_16360.
D-Galacturonate => D-Galactaro-1,5-lactone. D-Galacturonate + NAD+ <=> D-Galactaro-1,5-lactone + NADH + H+ (R10841, EC 1.1.1.203). Catalysed by uronate dehydrogenase: M4486_06800.
D-Galactarate <=> 5-Dehydro-4-deoxy-D-glucarate. D-Galactarate <=> 5-Dehydro-4-deoxy-D-glucarate + H2O (R05608, EC 4.2.1.42). Catalysed by L-talarate/galactarate dehydratase: M4486_15770.
